Phosphatidylinositol signaling pathway in Strongylocentrotus purpuratus

Class: Signal transduction. Proteins placed by automatic annotation (unreviewed entries).

Other members. Genes: LOC579262 (A0A7M7NGR9)
